MapMan bin: Protein translocation > peroxisome > importomer translocation system > receptor monoubiquitination system
Species: Brachypodium distachyon
Database: MapMan bin assignment (PLAZA 5.0)
Identifier: 23.4.1.3
Parent bin: Protein translocation > peroxisome > importomer translocation system
Child terms with annotated genes: Protein translocation > peroxisome > importomer translocation system > receptor monoubiquitination system > ubiquitin conjugating component Pex4 (2); Protein translocation > peroxisome > importomer translocation system > receptor monoubiquitination system > ubiquitin ligase component Pex12 (1); Protein translocation > peroxisome > importomer translocation system > receptor monoubiquitination system > membrane anchor component Pex22 (2)

Protein translocation > peroxisome > importomer translocation system > receptor monoubiquitination system > ubiquitin conjugating component Pex4 (2):
LOC100822773 LOC100830966

Protein translocation > peroxisome > importomer translocation system > receptor monoubiquitination system > ubiquitin ligase component Pex12 (1):
LOC100830228

Protein translocation > peroxisome > importomer translocation system > receptor monoubiquitination system > membrane anchor component Pex22 (2):
Bradi5g22710 LOC100842714
